7-cyano-7-deazaguanine biosynthesis in Aurantiacibacter luteus

Class: Purine metabolism. Proteins placed by automatic annotation (unreviewed entries).

Member: 7-carboxy-7-deazaguanine synthase (EC 4.3.99.3). Genes: queE (AAW00_11730, A0A0G9MSR2)
  6-carboxy-5,6,7,8-tetrahydropterin + H(+) = 7-carboxy-7-carbaguanine + NH4(+) [RHEA:27974]
Member: 7-cyano-7-deazaguanine synthase (EC 6.3.4.20). Genes: queC (AAW00_09535, A0A0G9MYU6)
  7-carboxy-7-carbaguanine + NH4(+) + 2 ATP = 7-cyano-7-carbaguanine + 2 AMP + 2 diphosphate + 2 H(+) [RHEA:27982]
